Organism: Sus scrofa

Ligands in cell-cell communication lists:
S100A10 (Protein S100-A10): listed by ConnectomeDB2025; inferred from the human pair; PMID 19211900

Receptor: HTR4
Protein name: 5-hydroxytryptamine receptor 4 (Fragment)